Citrate cycle (TCA cycle) - Rhodoferax koreensis
KEGG pathway rhy00020
Organism: Rhodoferax koreensis (Prokaryotes > Bacteria > Betaproteobacteria > Rhodoferax)
Derived from the reference map by orthology, which does not show that the pathway is active here.
Class: Metabolism > Carbohydrate metabolism

The citrate cycle (TCA cycle, Krebs cycle) is an important aerobic pathway for the final steps of the oxidation of carbohydrates and fatty acids. The cycle starts with acetyl-CoA, the activated form of acetate, derived from glycolysis and pyruvate oxidation for carbohydrates and from beta oxidation of fatty acids. The two-carbon acetyl group in acetyl-CoA is transferred to the four-carbon compound of oxaloacetate to form the six-carbon compound of citrate. In a series of reactions two carbons in citrate are oxidized to CO2 and the reaction pathway supplies NADH for use in the oxidative phosphorylation and other metabolic processes. The pathway also supplies important precursor metabolites including 2-oxoglutarate. At the end of the cycle the remaining four-carbon part is transformed back to oxaloacetate. According to the genome sequence data, many organisms seem to lack genes for the full cycle, but contain genes for specific segments.

Citrate cycle (TCA cycle, Krebs cycle) (module M00009, complete in this genome)
(1) Acetyl-CoA + Oxaloacetate <=> Citrate. Citrate + CoA <=> Acetyl-CoA + H2O + Oxaloacetate (R00351, EC 2.3.3.1). Catalysed by citrate synthase: RD110_07170, RD110_17490, RD110_20975, RD110_24550, RD110_25760.
(2) Citrate <=> Isocitrate. Citrate <=> cis-Aconitate + H2O (R01325, EC 4.2.1.3). Catalysed by aconitate hydratase: acnA (RD110_21415); aconitate hydratase 2 / 2-methylisocitrate dehydratase: RD110_07220. Then: Isocitrate <=> cis-Aconitate + H2O (R01900, EC 4.2.1.3). Catalysed by aconitate hydratase: acnA; aconitate hydratase 2 / 2-methylisocitrate dehydratase: RD110_07220. Alternatively: Citrate <=> Isocitrate (R01324, EC 4.2.1.3). Catalysed by aconitate hydratase: acnA; aconitate hydratase 2 / 2-methylisocitrate dehydratase: RD110_07220.
(3) Isocitrate => 2-Oxoglutarate. Isocitrate + NADP+ <=> Oxalosuccinate + NADPH + H+ (R01899, EC 1.1.1.42). Catalysed by isocitrate dehydrogenase: RD110_15985, RD110_20520. Then: Oxalosuccinate <=> 2-Oxoglutarate + CO2 (R00268, EC 1.1.1.42). Catalysed by isocitrate dehydrogenase: RD110_15985, RD110_20520. Alternatively: Isocitrate + NADP+ <=> 2-Oxoglutarate + CO2 + NADPH + H+ (R00267, EC 1.1.1.42). Catalysed by isocitrate dehydrogenase: RD110_15985, RD110_20520. Alternatively: Isocitrate + NAD+ <=> 2-Oxoglutarate + CO2 + NADH + H+ (R00709, EC 1.1.1.41). Catalysed by isocitrate dehydrogenase (NAD+): RD110_19960.
(4) 2-Oxoglutarate + Enzyme N6-(lipoyl)lysine => [Dihydrolipoyllysine-residue succinyltransferase] S-succinyldihydrolipoyllysine. 2-Oxoglutarate + Thiamin diphosphate <=> 3-Carboxy-1-hydroxypropyl-ThPP + CO2 (R00621, EC 1.2.4.2). Catalysed by 2-oxoglutarate dehydrogenase E1 component: RD110_08960. Then: 3-Carboxy-1-hydroxypropyl-ThPP + Enzyme N6-(lipoyl)lysine <=> [Dihydrolipoyllysine-residue succinyltransferase] S-succinyldihydrolipoyllysine + Thiamin diphosphate (R03316, EC 1.2.4.2). Catalysed by 2-oxoglutarate dehydrogenase E1 component: RD110_08960. Alternatively: 2-Oxoglutarate + Enzyme N6-(lipoyl)lysine <=> [Dihydrolipoyllysine-residue succinyltransferase] S-succinyldihydrolipoyllysine + CO2 (R01700, EC 1.2.4.2). Catalysed by 2-oxoglutarate dehydrogenase E1 component: RD110_08960.
(5) [Dihydrolipoyllysine-residue succinyltransferase] S-succinyldihydrolipoyllysine <=> Succinyl-CoA + Enzyme N6-(dihydrolipoyl)lysine. Succinyl-CoA + Enzyme N6-(dihydrolipoyl)lysine <=> CoA + [Dihydrolipoyllysine-residue succinyltransferase] S-succinyldihydrolipoyllysine (R02570, EC 2.3.1.61). Catalysed by 2-oxoglutarate dehydrogenase E2 component (dihydrolipoamide succinyltransferase): RD110_08965.
(6) Enzyme N6-(dihydrolipoyl)lysine <=> Enzyme N6-(lipoyl)lysine. Enzyme N6-(dihydrolipoyl)lysine + NAD+ <=> Enzyme N6-(lipoyl)lysine + NADH + H+ (R07618, EC 1.8.1.4). Catalysed by dihydrolipoyl dehydrogenase: RD110_08970, RD110_16160.
(7) Succinyl-CoA <=> Succinate. ATP + Succinate + CoA <=> ADP + Orthophosphate + Succinyl-CoA (R00405, EC 6.2.1.5). Catalysed by succinyl-CoA synthetase alpha subunit: RD110_26385; succinyl-CoA synthetase beta subunit: RD110_26390.
(8) Succinate <=> Fumarate. Quinone + Succinate <=> Hydroquinone + Fumarate (R02164, EC 1.3.5.1). Catalysed by succinate dehydrogenase flavoprotein subunit: RD110_07185; succinate dehydrogenase iron-sulfur subunit: sdhB (RD110_07180); succinate dehydrogenase cytochrome b subunit: RD110_07195; succinate dehydrogenase membrane anchor subunit: RD110_07190.
(9) Fumarate <=> (S)-Malate. (S)-Malate <=> Fumarate + H2O (R01082, EC 4.2.1.2). Catalysed by fumarate hydratase, class I: RD110_11545; fumarate hydratase, class II: RD110_11585, fumC (RD110_22740).
(10) (S)-Malate <=> Oxaloacetate. (S)-Malate + NAD+ <=> Oxaloacetate + NADH + H+ (R00342, EC 1.1.1.37). Catalysed by malate dehydrogenase: RD110_07205.

Pyruvate oxidation, pyruvate => acetyl-CoA (module M00307, complete in this genome)
(1) Pyruvate + Thiamin diphosphate => 2-(alpha-Hydroxyethyl)thiamine diphosphate. Pyruvate + Thiamin diphosphate <=> 2-(alpha-Hydroxyethyl)thiamine diphosphate + CO2 (R00014, EC 1.2.4.1). Catalysed by pyruvate dehydrogenase E1 component: RD110_04690, RD110_16175.
(2) 2-(alpha-Hydroxyethyl)thiamine diphosphate + Enzyme N6-(lipoyl)lysine <=> [Dihydrolipoyllysine-residue acetyltransferase] S-acetyldihydrolipoyllysine + Thiamin diphosphate (R03270, EC 1.2.4.1). Catalysed by pyruvate dehydrogenase E1 component: RD110_04690, RD110_16175.
(3) [Dihydrolipoyllysine-residue acetyltransferase] S-acetyldihydrolipoyllysine <=> Acetyl-CoA + Enzyme N6-(dihydrolipoyl)lysine. Acetyl-CoA + Enzyme N6-(dihydrolipoyl)lysine <=> CoA + [Dihydrolipoyllysine-residue acetyltransferase] S-acetyldihydrolipoyllysine (R02569, EC 2.3.1.12). Catalysed by pyruvate dehydrogenase E2 component (dihydrolipoyllysine-residue acetyltransferase): RD110_16170.
Alternative to steps 1-3: Pyruvate => Acetyl-CoA. Pyruvate + CoA + NAD+ <=> Acetyl-CoA + CO2 + NADH + H+ (R00209, EC 1.2.1.104). Catalysed by pyruvate dehydrogenase E1 component: RD110_04690, RD110_16175; dihydrolipoyl dehydrogenase: RD110_08970, RD110_16160; pyruvate dehydrogenase E2 component (dihydrolipoyllysine-residue acetyltransferase): RD110_16170.
(4) Enzyme N6-(dihydrolipoyl)lysine <=> Enzyme N6-(lipoyl)lysine. Reaction R07618 (RD110_08970, RD110_16160), as in step 6 of module M00009.

Further reactions
Oxaloacetate => Phosphoenolpyruvate. GTP + Oxaloacetate <=> GDP + Phosphoenolpyruvate + CO2 (R00431, EC 4.1.1.32). Catalysed by phosphoenolpyruvate carboxykinase (GTP): RD110_00745.
Oxaloacetate => Phosphoenolpyruvate. ITP + Oxaloacetate <=> IDP + Phosphoenolpyruvate + CO2 (R00726, EC 4.1.1.32). Catalysed by phosphoenolpyruvate carboxykinase (GTP): RD110_00745.

Compounds on the reference map, across all species
Pyruvate; Acetyl-CoA; 2-Oxoglutarate; Oxaloacetate; Succinate; Thiamin diphosphate; Phosphoenolpyruvate; Succinyl-CoA; Fumarate; (S)-Malate; Citrate; Isocitrate; cis-Aconitate; 2-(alpha-Hydroxyethyl)thiamine diphosphate; Oxalosuccinate; 3-Carboxy-1-hydroxypropyl-ThPP; Enzyme N6-(lipoyl)lysine; Enzyme N6-(dihydrolipoyl)lysine; [Dihydrolipoyllysine-residue succinyltransferase] S-succinyldihydrolipoyllysine; [Dihydrolipoyllysine-residue acetyltransferase] S-acetyldihydrolipoyllysine

Modules complete in this genome
Citrate cycle, first carbon oxidation, oxaloacetate => 2-oxoglutarate (M00010)
Citrate cycle, second carbon oxidation, 2-oxoglutarate => oxaloacetate (M00011)
Gluconeogenesis, oxaloacetate => fructose-6P (M00003)
Citrate cycle (TCA cycle, Krebs cycle) (M00009)
Pyruvate oxidation, pyruvate => acetyl-CoA (M00307)

Related pathways
Glycolysis / Gluconeogenesis; Ascorbate and aldarate metabolism; Fatty acid biosynthesis; Fatty acid degradation; Oxidative phosphorylation; Arginine biosynthesis; Alanine, aspartate and glutamate metabolism; Valine, leucine and isoleucine degradation; Tyrosine metabolism; D-Amino acid metabolism; Glyoxylate and dicarboxylate metabolism
